Selenocompound metabolism - Legionella lansingensis
KEGG pathway llg00450
Organism: Legionella lansingensis (Prokaryotes > Bacteria > other Gammaproteobacteria > Legionella)
Projected from a reference pathway through KEGG orthologs, so not all of it need apply to this organism.
Class: Metabolism > Metabolism of other amino acids

[Reactions]
L-Selenocysteine => L-Alanine + Hydrogen selenide. L-Selenocysteine + Reduced acceptor <=> Hydrogen selenide + L-Alanine + Acceptor (R03599, EC 4.4.1.16). Catalysed by cysteine desulfurase / selenocysteine lyase: csd_1 (44548918_01305), sufS (44548918_01978).
Se-Methyl-L-selenocysteine => Methaneselenol. Se-Methyl-L-selenocysteine + H2O <=> Pyruvate + Ammonia + Methaneselenol (R09366, EC 4.4.1.1). Catalysed by cystathionine gamma-lyase: metC (44548918_00921).
Selenohomocysteine => L-Selenomethionine. Selenohomocysteine + 5-Methyltetrahydropteroyltri-L-glutamate <=> L-Selenomethionine + Tetrahydropteroyltri-L-glutamate (R09365, EC 2.1.1.13). Catalysed by 5-methyltetrahydrofolate--homocysteine methyltransferase: metH (44548918_00657).
L-Selenomethionine => Methaneselenol. L-Selenomethionine + H2O <=> Methaneselenol + Ammonia + 2-Oxobutanoate (R04770, EC 4.4.1.1). Catalysed by cystathionine gamma-lyase: metC.
L-Selenomethionine => Selenomethionyl-tRNA(Met). ATP + L-Selenomethionine + tRNA(Met) <=> AMP + Diphosphate + Selenomethionyl-tRNA(Met) (R04773, EC 6.1.1.10). Catalysed by methionyl-tRNA synthetase: metG (44548918_00069).
Selenite => Hydrogen selenide. Hydrogen selenide + 3 NADP+ + 3 H2O <=> Selenite + 3 NADPH + 5 H+ (R03596, EC 1.8.1.9). Catalysed by thioredoxin reductase (NADPH): trxB (44548918_00779).
Methylselenic acid => Methaneselenol. 2 NADPH + 2 H+ + Methylselenic acid <=> 2 NADP+ + 2 H2O + Methaneselenol (R09372, EC 1.8.1.9). Catalysed by thioredoxin reductase (NADPH): trxB.
